Organism: Malus domestica
Source: PlantRegMap (part 2 of 4)
Method: promoter scan with the factor's binding motif, no further support

Genes with the motif in their promoter, continued:
MDP0000492221 MDP0000282203 MDP0000297478 MDP0000141448 MDP0000141837 MDP0000119814 MDP0000549178 MDP0000307703 MDP0000181185 MDP0000301533 MDP0000136194 MDP0000284260 MDP0000123562 MDP0000154986 MDP0000119134 MDP0000584505 MDP0000656552 MDP0000229007 MDP0000128872 MDP0000142664 MDP0000425955 MDP0000128052 MDP0000689946 MDP0000825385 MDP0000235973
MDP0000185489 MDP0000290726 MDP0000191492 MDP0000624784 MDP0000237498 MDP0000228874 MDP0000161388 MDP0000040255 MDP0000395870 MDP0000656844 MDP0000295072 MDP0000259742 MDP0000153201 MDP0000250257 MDP0000284257 MDP0000176975 MDP0000175999 MDP0000177051 MDP0000278224 MDP0000123566 MDP0000119856 MDP0000142456 MDP0000307370 MDP0000189355 MDP0000292954
MDP0000230768 MDP0000294661 MDP0000258391 MDP0000218313 MDP0000523959 MDP0000282472 MDP0000166993 MDP0000290889 MDP0000501238 MDP0000289982 MDP0000885639 MDP0000669016 MDP0000161978 MDP0000170290 MDP0000906703 MDP0000939677 MDP0000303499 MDP0000361134 MDP0000130127 MDP0000202473 MDP0000949589 MDP0000607121 MDP0000201766 MDP0000120063 MDP0000292604
MDP0000283839 MDP0000225910 MDP0000309512 MDP0000622728 MDP0000121175 MDP0000243651 MDP0000132654 MDP0000209979 MDP0000722229 MDP0000259187 MDP0000240575 MDP0000838441 MDP0000207564 MDP0000219910 MDP0000894892 MDP0000190460 MDP0000254258 MDP0000282906 MDP0000582958 MDP0000250361 MDP0000313956 MDP0000265637 MDP0000120760 MDP0000321316 MDP0000169915
MDP0000252209 MDP0000279515 MDP0000224812 MDP0000192000 MDP0000852271 MDP0000557785 MDP0000273828 MDP0000128116 MDP0000202157 MDP0000124742 MDP0000647569 MDP0000164409 MDP0000227143 MDP0000637264 MDP0000313066 MDP0000136977 MDP0000283595 MDP0000185766 MDP0000141615 MDP0000129532 MDP0000145897 MDP0000197386 MDP0000560696 MDP0000182885 MDP0000694397
MDP0000231452 MDP0000500395 MDP0000601705 MDP0000324381 MDP0000529852 MDP0000174107 MDP0000157111 MDP0000186131 MDP0000203683 MDP0000277296 MDP0000206391 MDP0000252089 MDP0000176263 MDP0000127858 MDP0000299884 MDP0000328790 MDP0000238668 MDP0000890000 MDP0000192092 MDP0000155725 MDP0000161398 MDP0000126178 MDP0000196936 MDP0000261327 MDP0000179719
MDP0000118943 MDP0000867150 MDP0000322985 MDP0000501226 MDP0000154937 MDP0000822841 MDP0000305353 MDP0000278078 MDP0000152719 MDP0000311041 MDP0000277836 MDP0000202242 MDP0000630821 MDP0000157809 MDP0000154902 MDP0000948645 MDP0000315694 MDP0000178042 MDP0000127095 MDP0000211280 MDP0000212784 MDP0000154686 MDP0000359974 MDP0000894895 MDP0000209079
MDP0000310751 MDP0000297771 MDP0000280348 MDP0000297389 MDP0000879781 MDP0000239956 MDP0000245016 MDP0000936761 MDP0000147250 MDP0000164210 MDP0000172710 MDP0000276970 MDP0000295848 MDP0000176574 MDP0000504126 MDP0000234032 MDP0000230174 MDP0000226451 MDP0000399991 MDP0000123665 MDP0000354568 MDP0000292529 MDP0000758655 MDP0000500080 MDP0000545558
MDP0000150051 MDP0000179656 MDP0000256469 MDP0000258950 MDP0000158387 MDP0000283466 MDP0000813172 MDP0000382050 MDP0000167354 MDP0000194053 MDP0000156016 MDP0000240117 MDP0000609235 MDP0000287069 MDP0000275407 MDP0000307439 MDP0000213147 MDP0000543312 MDP0000186497 MDP0000276174 MDP0000282973 MDP0000279281 MDP0000722373 MDP0000121764 MDP0000290476
MDP0000243029 MDP0000418416 MDP0000136776 MDP0000119940 MDP0000662095 MDP0000249310 MDP0000589864 MDP0000236328 MDP0000303103 MDP0000656152 MDP0000802622 MDP0000759375 MDP0000214954 MDP0000889721 MDP0000224417 MDP0000889987 MDP0000321512 MDP0000288413 MDP0000208275 MDP0000730900 MDP0000249275 MDP0000206858 MDP0000345119 MDP0000357836 MDP0000196555
MDP0000129203 MDP0000928679 MDP0000158453 MDP0000242152 MDP0000132451 MDP0000403972 MDP0000761538 MDP0000258171 MDP0000240395 MDP0000223032 MDP0000181883 MDP0000489578 MDP0000780773 MDP0000869501 MDP0000453800 MDP0000205433 MDP0000710761 MDP0000361052 MDP0000497304 MDP0000244000 MDP0000149663 MDP0000827937 MDP0000312716 MDP0000120003 MDP0000189384
MDP0000772740 MDP0000547757 MDP0000180284 MDP0000263404 MDP0000135668 MDP0000264603 MDP0000200132 MDP0000193819 MDP0000181362 MDP0000346808 MDP0000119565 MDP0000258542 MDP0000608278 MDP0000372847 MDP0000274063 MDP0000322698 MDP0000291264 MDP0000320718 MDP0000507934 MDP0000837884 MDP0000154060 MDP0000296542 MDP0000132207 MDP0000909548 MDP0000586415
MDP0000040251 MDP0000293231 MDP0000259176 MDP0000848358 MDP0000329846 MDP0000596287 MDP0000576584 MDP0000257503 MDP0000223410 MDP0000123466 MDP0000229910 MDP0000197624 MDP0000908619 MDP0000622972 MDP0000321996 MDP0000319596 MDP0000704175 MDP0000891068 MDP0000661381 MDP0000311287 MDP0000215643 MDP0000786165 MDP0000256587 MDP0000128880 MDP0000269295
MDP0000464941 MDP0000273839 MDP0000317977 MDP0000232803 MDP0000134513 MDP0000265571 MDP0000322149 MDP0000206144 MDP0000269358 MDP0000324434 MDP0000543224 MDP0000319356 MDP0000143528 MDP0000148985 MDP0000613011 MDP0000662304 MDP0000792536 MDP0000318284 MDP0000224315 MDP0000127491 MDP0000171850 MDP0000304795 MDP0000480378 MDP0000735252 MDP0000286851
MDP0000261236 MDP0000470095 MDP0000505386 MDP0000187655 MDP0000871016 MDP0000141863 MDP0000309582 MDP0000329192 MDP0000153733 MDP0000317962 MDP0000668260 MDP0000131550 MDP0000128941 MDP0000315402 MDP0000723168 MDP0000234440 MDP0000322173 MDP0000244824 MDP0000611070 MDP0000186872 MDP0000134521 MDP0000173749 MDP0000434539 MDP0000293828 MDP0000198741
MDP0000224968 MDP0000129809 MDP0000159933 MDP0000929664 MDP0000157681 MDP0000204764 MDP0000274495 MDP0000194538 MDP0000205868 MDP0000686454 MDP0000129515 MDP0000658649 MDP0000151345 MDP0000213799 MDP0000264835 MDP0000319153 MDP0000277394 MDP0000148564 MDP0000196986 MDP0000819523 MDP0000274668 MDP0000243419 MDP0000177778 MDP0000139526 MDP0000494502
MDP0000151144 MDP0000268039 MDP0000280170 MDP0000905593 MDP0000849143 MDP0000144583 MDP0000194748 MDP0000302216 MDP0000808291 MDP0000152817 MDP0000210488 MDP0000156775 MDP0000257937 MDP0000287771 MDP0000192776 MDP0000314716 MDP0000695555 MDP0000147635 MDP0000124626 MDP0000138291 MDP0000932036 MDP0000169885 MDP0000470887 MDP0000258329 MDP0000878946
MDP0000413933 MDP0000006177 MDP0000254297 MDP0000673070 MDP0000160706 MDP0000316281 MDP0000776859 MDP0000627305 MDP0000207294 MDP0000299117 MDP0000251288 MDP0000922842 MDP0000349606 MDP0000119818 MDP0000853654 MDP0000485776 MDP0000317633 MDP0000191360 MDP0000191851 MDP0000296109 MDP0000430527 MDP0000292484 MDP0000775970 MDP0000121700 MDP0000225183
MDP0000282848 MDP0000277055 MDP0000242861 MDP0000267783 MDP0000130659 MDP0000211023 MDP0000208374 MDP0000412417 MDP0000566593 MDP0000123571 MDP0000312093 MDP0000163346 MDP0000217561 MDP0000531313 MDP0000534723 MDP0000413974 MDP0000856834 MDP0000207745 MDP0000203733 MDP0000281355 MDP0000726012 MDP0000411575 MDP0000132346 MDP0000368495 MDP0000131637
MDP0000276749 MDP0000651617 MDP0000313559 MDP0000189486 MDP0000687362 MDP0000224773 MDP0000651448 MDP0000337368 MDP0000252362 MDP0000126108 MDP0000257436 MDP0000424118 MDP0000198602 MDP0000209362 MDP0000248915 MDP0000242986 MDP0000299261 MDP0000294810 MDP0000227096 MDP0000200382 MDP0000217406 MDP0000431106 MDP0000278022 MDP0000276483 MDP0000298171
MDP0000195583 MDP0000309776 MDP0000165990 MDP0000325491 MDP0000203112 MDP0000185364 MDP0000273224 MDP0000354108 MDP0000177416 MDP0000777332 MDP0000167570 MDP0000235097 MDP0000210334 MDP0000632574 MDP0000169485 MDP0000227429 MDP0000159448 MDP0000855442 MDP0000133202 MDP0000312973 MDP0000340624 MDP0000260735 MDP0000426862 MDP0000321202 MDP0000123346
MDP0000122042 MDP0000287585 MDP0000403774 MDP0000184036 MDP0000941173 MDP0000709799 MDP0000300397 MDP0000760767 MDP0000135025 MDP0000186303 MDP0000209144 MDP0000645050 MDP0000304527 MDP0000841913 MDP0000274003 MDP0000129357 MDP0000398639 MDP0000398757 MDP0000828610 MDP0000164177 MDP0000316867 MDP0000783350 MDP0000191926 MDP0000189373 MDP0000790263
MDP0000389902 MDP0000167228 MDP0000280385 MDP0000278575 MDP0000293655 MDP0000231284 MDP0000451269 MDP0000201205 MDP0000267580 MDP0000133120 MDP0000217341 MDP0000156045 MDP0000434059 MDP0000135784 MDP0000253127 MDP0000231153 MDP0000224837 MDP0000263183 MDP0000215332 MDP0000312090 MDP0000276748 MDP0000467778 MDP0000201326 MDP0000317078 MDP0000358416
MDP0000373126 MDP0000401070 MDP0000923780 MDP0000808281 MDP0000274030 MDP0000177466 MDP0000314954 MDP0000286682 MDP0000294785 MDP0000201797 MDP0000288088 MDP0000254380 MDP0000296334 MDP0000232809 MDP0000613872 MDP0000242848 MDP0000199630 MDP0000823145 MDP0000216481 MDP0000359656 MDP0000227795 MDP0000304124 MDP0000190553 MDP0000146054 MDP0000828287
MDP0000282545 MDP0000270966 MDP0000366457 MDP0000173769 MDP0000295064 MDP0000226759 MDP0000160831 MDP0000507406 MDP0000694848 MDP0000672153 MDP0000720065 MDP0000298352 MDP0000383765 MDP0000318276 MDP0000288641 MDP0000288876 MDP0000306640 MDP0000549956 MDP0000726373 MDP0000319225 MDP0000171268 MDP0000182497 MDP0000373964 MDP0000271694 MDP0000268388
MDP0000155188 MDP0000191287 MDP0000852395 MDP0000653125 MDP0000152165 MDP0000172461 MDP0000177665 MDP0000269771 MDP0000291093 MDP0000148525 MDP0000883001 MDP0000165223 MDP0000272545 MDP0000198090 MDP0000121850 MDP0000216518 MDP0000176958 MDP0000197531 MDP0000233546 MDP0000301320 MDP0000357760 MDP0000822948 MDP0000152574 MDP0000129787 MDP0000155503
MDP0000159240 MDP0000185169 MDP0000185752 MDP0000321577 MDP0000184420 MDP0000293078 MDP0000170589 MDP0000930907 MDP0000131366 MDP0000505541 MDP0000314792 MDP0000422862 MDP0000313042 MDP0000217739 MDP0000244462 MDP0000325334 MDP0000237398 MDP0000306342 MDP0000150210 MDP0000212140 MDP0000259453 MDP0000148377 MDP0000308157 MDP0000152049 MDP0000255564
MDP0000127231 MDP0000231627 MDP0000919693 MDP0000132036 MDP0000725644 MDP0000304867 MDP0000142785 MDP0000327043 MDP0000129965 MDP0000304477 MDP0000175066 MDP0000887072 MDP0000270083 MDP0000767560 MDP0000736225 MDP0000820525 MDP0000182546 MDP0000254224 MDP0000183100 MDP0000136227 MDP0000335952 MDP0000206290 MDP0000736992 MDP0000322348 MDP0000859052
MDP0000688645 MDP0000427366 MDP0000139664 MDP0000154475 MDP0000532986 MDP0000244480 MDP0000203894 MDP0000308201 MDP0000215158 MDP0000181844 MDP0000245722 MDP0000236500 MDP0000820365 MDP0000289018 MDP0000286821 MDP0000261071 MDP0000859711 MDP0000161757 MDP0000236361 MDP0000653461 MDP0000281588 MDP0000169700 MDP0000359194 MDP0000451740 MDP0000543445
MDP0000516194 MDP0000214218 MDP0000186552 MDP0000172607 MDP0000214771 MDP0000319119 MDP0000193780 MDP0000911607 MDP0000364961 MDP0000149385 MDP0000297900 MDP0000241792 MDP0000159973 MDP0000482092 MDP0000303054 MDP0000127923 MDP0000453207 MDP0000270956 MDP0000947249 MDP0000637728 MDP0000209004 MDP0000223679 MDP0000256210 MDP0000532379 MDP0000260423
MDP0000228282 MDP0000241200 MDP0000225515 MDP0000342451 MDP0000271667 MDP0000232350 MDP0000782882 MDP0000197620 MDP0000198103 MDP0000208137 MDP0000252552 MDP0000293188 MDP0000297705 MDP0000229926 MDP0000631660 MDP0000460684 MDP0000270644 MDP0000222744 MDP0000813278 MDP0000317660 MDP0000134558 MDP0000132751 MDP0000622247 MDP0000261822 MDP0000252025
MDP0000265636 MDP0000285569 MDP0000464944 MDP0000303387 MDP0000316944 MDP0000255648 MDP0000271130 MDP0000191329 MDP0000793302 MDP0000155715 MDP0000201420 MDP0000175138 MDP0000215237 MDP0000144846 MDP0000694227 MDP0000204933 MDP0000209633 MDP0000168556 MDP0000596289 MDP0000725449 MDP0000271293 MDP0000300492 MDP0000219451 MDP0000245544 MDP0000278259
MDP0000699270 MDP0000365663 MDP0000330033 MDP0000279487 MDP0000463117 MDP0000174896 MDP0000396030 MDP0000194113 MDP0000267498 MDP0000234147 MDP0000762703 MDP0000277804 MDP0000238689 MDP0000273194 MDP0000898271 MDP0000204623 MDP0000899408 MDP0000216826 MDP0000308048 MDP0000818946 MDP0000215920 MDP0000334305 MDP0000163493 MDP0000299027 MDP0000209820
MDP0000942775 MDP0000453139 MDP0000415910 MDP0000161236 MDP0000147419 MDP0000626995 MDP0000124781 MDP0000825884 MDP0000826790 MDP0000264060 MDP0000136726 MDP0000126623 MDP0000240673 MDP0000438728 MDP0000361657 MDP0000841134 MDP0000721663 MDP0000312016 MDP0000222883 MDP0000179962 MDP0000143368 MDP0000198152 MDP0000358470 MDP0000197361 MDP0000738303
MDP0000273436 MDP0000297521 MDP0000385310 MDP0000261331 MDP0000190310 MDP0000337059 MDP0000431281 MDP0000923528 MDP0000126801 MDP0000310781 MDP0000132360 MDP0000263882 MDP0000325554 MDP0000173726 MDP0000128456 MDP0000127268 MDP0000283213 MDP0000241380 MDP0000262721 MDP0000305861 MDP0000176615 MDP0000870515 MDP0000877284 MDP0000244968 MDP0000256052
MDP0000445589 MDP0000296619 MDP0000195460 MDP0000195013 MDP0000208207 MDP0000141814 MDP0000480031 MDP0000230839 MDP0000474628 MDP0000770872 MDP0000241086 MDP0000800609 MDP0000158091 MDP0000129617 MDP0000619821 MDP0000617459 MDP0000391811 MDP0000218466 MDP0000166999 MDP0000276311 MDP0000278100 MDP0000289536 MDP0000942678 MDP0000745473 MDP0000212307
MDP0000308219 MDP0000153623 MDP0000127498 MDP0000246967 MDP0000180676 MDP0000282364 MDP0000120214 MDP0000236016 MDP0000145554 MDP0000890776 MDP0000142665 MDP0000208514 MDP0000750217 MDP0000690530 MDP0000210504 MDP0000290306 MDP0000610239 MDP0000277957 MDP0000143024 MDP0000062378 MDP0000918472 MDP0000228658 MDP0000535685 MDP0000427071 MDP0000267550
MDP0000271126 MDP0000131288 MDP0000156841 MDP0000469533 MDP0000236501 MDP0000284139 MDP0000158313 MDP0000308304 MDP0000303662 MDP0000121756 MDP0000278349 MDP0000849339 MDP0000298466 MDP0000179980 MDP0000431239 MDP0000280075 MDP0000439245 MDP0000369361 MDP0000354792 MDP0000265271 MDP0000193095 MDP0000854541 MDP0000516623 MDP0000264793 MDP0000125201
MDP0000303062 MDP0000271968 MDP0000212545 MDP0000209919 MDP0000149042 MDP0000303268 MDP0000854639 MDP0000234509 MDP0000511968 MDP0000254119 MDP0000122429 MDP0000315543 MDP0000256464 MDP0000262642 MDP0000308222 MDP0000152700 MDP0000280627 MDP0000744725 MDP0000352826 MDP0000294856 MDP0000243701 MDP0000303328 MDP0000309212 MDP0000231650 MDP0000296812
MDP0000238982 MDP0000283297 MDP0000305440 MDP0000272108 MDP0000310335 MDP0000188628 MDP0000172376 MDP0000490903 MDP0000288234 MDP0000097845 MDP0000581661 MDP0000251508 MDP0000264879 MDP0000185796 MDP0000259059 MDP0000261713 MDP0000637996 MDP0000376136 MDP0000261638 MDP0000156903 MDP0000193189 MDP0000582901 MDP0000372460 MDP0000207571 MDP0000158893
MDP0000215498 MDP0000166937 MDP0000340424 MDP0000218675 MDP0000120287 MDP0000930760 MDP0000248773 MDP0000129243 MDP0000140818 MDP0000143757 MDP0000167080 MDP0000122084 MDP0000210893 MDP0000825285 MDP0000201850 MDP0000395832 MDP0000426007 MDP0000328195 MDP0000559482 MDP0000286332 MDP0000120172 MDP0000297753 MDP0000852204 MDP0000195381 MDP0000218903
MDP0000291164 MDP0000149474 MDP0000891902 MDP0000240415 MDP0000273242 MDP0000354471 MDP0000133203 MDP0000224489 MDP0000320462 MDP0000283457 MDP0000312335 MDP0000325800 MDP0000235236 MDP0000241010 MDP0000283684 MDP0000235752 MDP0000402781 MDP0000165656 MDP0000255900 MDP0000466668 MDP0000238674 MDP0000732246 MDP0000736077 MDP0000126728 MDP0000166059
MDP0000251570 MDP0000789339 MDP0000872167 MDP0000158815 MDP0000186322 MDP0000311914 MDP0000231318 MDP0000295604 MDP0000768132 MDP0000680417 MDP0000420309 MDP0000231246 MDP0000278427 MDP0000311974 MDP0000361887 MDP0000124927 MDP0000235613 MDP0000274435 MDP0000282414 MDP0000456821 MDP0000256057 MDP0000274864 MDP0000585860 MDP0000141429 MDP0000449309
MDP0000144202 MDP0000256258 MDP0000377245 MDP0000260981 MDP0000681936 MDP0000124211 MDP0000133226 MDP0000189958 MDP0000695365 MDP0000694565 MDP0000313865 MDP0000119385 MDP0000947641 MDP0000301199 MDP0000945091 MDP0000190066 MDP0000359080 MDP0000294406 MDP0000825506 MDP0000183803 MDP0000271622 MDP0000278580 MDP0000299243 MDP0000210840 MDP0000249612
MDP0000300934 MDP0000289043 MDP0000193201 MDP0000148722 MDP0000212453 MDP0000192603 MDP0000208404 MDP0000415728 MDP0000946378 MDP0000169599 MDP0000207484 MDP0000275619 MDP0000144712 MDP0000462997 MDP0000189736 MDP0000597821 MDP0000600720 MDP0000274441 MDP0000431602 MDP0000292272 MDP0000383866 MDP0000749719 MDP0000308617 MDP0000139585 MDP0000470500
MDP0000131218 MDP0000239885 MDP0000235017 MDP0000313179 MDP0000132639 MDP0000275613 MDP0000568449 MDP0000321387 MDP0000824892 MDP0000280698 MDP0000632215 MDP0000653472 MDP0000614155 MDP0000217835 MDP0000186796 MDP0000237553 MDP0000667895 MDP0000201447 MDP0000214746 MDP0000630691 MDP0000557836 MDP0000709455 MDP0000135068 MDP0000124829 MDP0000452083
MDP0000513876 MDP0000450565 MDP0000281524 MDP0000206276 MDP0000137279 MDP0000221150 MDP0000174334 MDP0000825287 MDP0000420392 MDP0000240445 MDP0000181246 MDP0000823925 MDP0000492501 MDP0000283028 MDP0000174018 MDP0000250856 MDP0000291910 MDP0000313439 MDP0000196647 MDP0000415439 MDP0000925168 MDP0000826832 MDP0000269333 MDP0000195148 MDP0000259640
MDP0000169926 MDP0000928829 MDP0000224540 MDP0000320196 MDP0000145760 MDP0000225993 MDP0000147424 MDP0000765772 MDP0000205957 MDP0000319909 MDP0000732968 MDP0000158888 MDP0000762034 MDP0000201866 MDP0000302518 MDP0000189331 MDP0000261842 MDP0000288128 MDP0000229364 MDP0000204575 MDP0000339102 MDP0000296541 MDP0000166195 MDP0000270149 MDP0000208065
MDP0000392624 MDP0000220285 MDP0000860799 MDP0000160938 MDP0000145569 MDP0000249652 MDP0000281928 MDP0000281540 MDP0000331309 MDP0000244543 MDP0000605712 MDP0000891639 MDP0000142835 MDP0000791092 MDP0000568222 MDP0000745371 MDP0000293051 MDP0000552995 MDP0000852747 MDP0000203779 MDP0000128803 MDP0000820058 MDP0000212226 MDP0000178400 MDP0000269370
MDP0000697535 MDP0000842796 MDP0000320818 MDP0000402585 MDP0000232865 MDP0000131655 MDP0000132922 MDP0000807011 MDP0000167979 MDP0000213946 MDP0000321866 MDP0000341784 MDP0000197981 MDP0000276120 MDP0000094857 MDP0000243283 MDP0000754989 MDP0000266288 MDP0000123667 MDP0000310109 MDP0000229908 MDP0000336276 MDP0000476444 MDP0000277070 MDP0000839207
MDP0000271256 MDP0000781875 MDP0000899206 MDP0000221926 MDP0000465928 MDP0000320467 MDP0000251701 MDP0000810899 MDP0000573176 MDP0000757436 MDP0000889406 MDP0000342671 MDP0000756650 MDP0000195204 MDP0000237848 MDP0000133198 MDP0000255806 MDP0000235102 MDP0000124666 MDP0000233594 MDP0000220684 MDP0000234942 MDP0000700452 MDP0000525980 MDP0000269846
MDP0000250071 MDP0000161129 MDP0000940496 MDP0000226149 MDP0000183627 MDP0000216682 MDP0000145430 MDP0000144348 MDP0000253144 MDP0000191231 MDP0000250399 MDP0000320033 MDP0000872868 MDP0000468843 MDP0000207762 MDP0000669809 MDP0000277099 MDP0000925483 MDP0000247371 MDP0000299245 MDP0000152076 MDP0000706762 MDP0000481314 MDP0000593790 MDP0000266423
MDP0000795091 MDP0000159765 MDP0000322466 MDP0000144573 MDP0000249034 MDP0000257380 MDP0000136030 MDP0000285175 MDP0000010661 MDP0000515963 MDP0000768644 MDP0000311964 MDP0000309425 MDP0000217138 MDP0000290236 MDP0000294124 MDP0000258751 MDP0000285733 MDP0000847025 MDP0000300751 MDP0000217215 MDP0000637513 MDP0000836370 MDP0000274560 MDP0000512381
MDP0000429215 MDP0000121783 MDP0000163328 MDP0000127781 MDP0000250482 MDP0000215444 MDP0000840014 MDP0000264179 MDP0000902642 MDP0000684823 MDP0000704996 MDP0000234266 MDP0000181722 MDP0000219690 MDP0000254058 MDP0000184459 MDP0000221358 MDP0000857732 MDP0000197283 MDP0000846147 MDP0000331172 MDP0000170246 MDP0000131491 MDP0000157033 MDP0000128951
MDP0000320714 MDP0000333348 MDP0000285955 MDP0000920996 MDP0000312064 MDP0000301503 MDP0000470633 MDP0000410218 MDP0000137911 MDP0000303816 MDP0000849696 MDP0000854949 MDP0000595471 MDP0000181606 MDP0000557876 MDP0000491119 MDP0000314373 MDP0000256359 MDP0000315280 MDP0000140895 MDP0000274850 MDP0000285243 MDP0000585915 MDP0000224169 MDP0000309772
MDP0000219041 MDP0000208929 MDP0000294385 MDP0000304352 MDP0000171955 MDP0000365875 MDP0000701514 MDP0000277077 MDP0000210846 MDP0000564861 MDP0000306733 MDP0000950137 MDP0000213574 MDP0000724757 MDP0000338846 MDP0000295794 MDP0000164498 MDP0000312563 MDP0000218627 MDP0000291422 MDP0000088540 MDP0000248777 MDP0000524262 MDP0000772366 MDP0000191609
MDP0000581262 MDP0000282341 MDP0000705416 MDP0000541780 MDP0000146811 MDP0000224723 MDP0000321679 MDP0000224635 MDP0000292221 MDP0000597525 MDP0000319574 MDP0000092692 MDP0000133779 MDP0000258780 MDP0000187392 MDP0000523206 MDP0000588595 MDP0000323076 MDP0000287428 MDP0000609820 MDP0000238099 MDP0000435744 MDP0000349802 MDP0000534808 MDP0000492744
MDP0000256797 MDP0000217510 MDP0000829242 MDP0000164790 MDP0000237694 MDP0000311664 MDP0000253620 MDP0000216026 MDP0000311594 MDP0000207423 MDP0000311632 MDP0000218031 MDP0000213154 MDP0000302114 MDP0000261961 MDP0000312022 MDP0000186553 MDP0000206932 MDP0000951638 MDP0000274007 MDP0000280086 MDP0000190132 MDP0000340391 MDP0000309667 MDP0000306035
MDP0000761794 MDP0000316000 MDP0000151457 MDP0000926540 MDP0000512062 MDP0000220099 MDP0000811981 MDP0000274670 MDP0000202282 MDP0000922723 MDP0000358034 MDP0000308938 MDP0000173822 MDP0000303693 MDP0000281786 MDP0000180766 MDP0000235432 MDP0000263530 MDP0000280476 MDP0000178931 MDP0000257467 MDP0000389147 MDP0000251137 MDP0000750542 MDP0000171628
MDP0000424205 MDP0000221850 MDP0000216586 MDP0000233893 MDP0000242726 MDP0000675070 MDP0000287146 MDP0000744614 MDP0000237395 MDP0000656154 MDP0000269334 MDP0000877582 MDP0000316675 MDP0000288728 MDP0000819543 MDP0000488071 MDP0000191887 MDP0000891542 MDP0000253214 MDP0000253886 MDP0000216267 MDP0000219093 MDP0000301557 MDP0000838746 MDP0000306673
MDP0000932944 MDP0000179995 MDP0000141335 MDP0000215224 MDP0000591990 MDP0000785438 MDP0000284211 MDP0000413760 MDP0000232307 MDP0000175200 MDP0000157712 MDP0000279170 MDP0000321191 MDP0000320233 MDP0000608985 MDP0000779747 MDP0000367345 MDP0000199896 MDP0000753946 MDP0000613300 MDP0000093883 MDP0000156376 MDP0000122235 MDP0000225547 MDP0000794077
MDP0000193489 MDP0000883016 MDP0000303297 MDP0000861160 MDP0000184285 MDP0000314921 MDP0000171847 MDP0000272106 MDP0000319342 MDP0000328976 MDP0000333250 MDP0000877764 MDP0000812077 MDP0000304887 MDP0000119222 MDP0000344850 MDP0000178319 MDP0000137403 MDP0000875888 MDP0000408599 MDP0000213448 MDP0000186560 MDP0000408730 MDP0000636632 MDP0000186366
MDP0000122554 MDP0000394374 MDP0000507969 MDP0000343876 MDP0000320551 MDP0000286994 MDP0000211851 MDP0000225222 MDP0000301909 MDP0000245551 MDP0000234123 MDP0000201464 MDP0000169714 MDP0000465513 MDP0000221809 MDP0000126009 MDP0000599934 MDP0000267123 MDP0000311067 MDP0000633848 MDP0000608645 MDP0000257227 MDP0000320059 MDP0000186655 MDP0000210525
MDP0000237292 MDP0000252884 MDP0000133570 MDP0000320596 MDP0000685835 MDP0000000999 MDP0000298084 MDP0000298156 MDP0000311776 MDP0000250976 MDP0000135303 MDP0000304285 MDP0000193810 MDP0000242150 MDP0000820420 MDP0000293935 MDP0000218609 MDP0000207309 MDP0000288014 MDP0000162514 MDP0000132630 MDP0000118955 MDP0000213969 MDP0000186531 MDP0000148376
MDP0000135665 MDP0000220633 MDP0000290979 MDP0000320429 MDP0000183490 MDP0000267864 MDP0000832599 MDP0000231418 MDP0000125777 MDP0000207620 MDP0000249285 MDP0000455990 MDP0000348560 MDP0000451696 MDP0000682401 MDP0000161508 MDP0000331509 MDP0000862491 MDP0000284488 MDP0000138852 MDP0000314729 MDP0000144652 MDP0000618819 MDP0000135030 MDP0000199524
MDP0000205688 MDP0000497313 MDP0000303745 MDP0000306021 MDP0000290457 MDP0000175055 MDP0000313884 MDP0000865687 MDP0000203381 MDP0000300101 MDP0000628662 MDP0000310598 MDP0000137170 MDP0000216467 MDP0000196040 MDP0000744678 MDP0000132209 MDP0000152966 MDP0000563591 MDP0000247562 MDP0000163274 MDP0000142242 MDP0000393594 MDP0000737308 MDP0000195636
MDP0000186231 MDP0000349342 MDP0000609021 MDP0000289901 MDP0000254197 MDP0000143163 MDP0000470116 MDP0000223683 MDP0000167963 MDP0000312415 MDP0000419045 MDP0000258114 MDP0000224377 MDP0000138824 MDP0000290727 MDP0000314223 MDP0000179421 MDP0000166886 MDP0000121625 MDP0000377232 MDP0000204017 MDP0000143696 MDP0000153587 MDP0000154945 MDP0000320114
MDP0000173414 MDP0000399016 MDP0000201258 MDP0000259922 MDP0000538912 MDP0000656903 MDP0000669548 MDP0000333147 MDP0000814056 MDP0000644111 MDP0000780896 MDP0000277499 MDP0000643331 MDP0000438977 MDP0000221114 MDP0000288199 MDP0000151379 MDP0000196436 MDP0000222938 MDP0000337892 MDP0000347469 MDP0000121896 MDP0000165749 MDP0000330834 MDP0000171509
MDP0000659511 MDP0000561838 MDP0000341438 MDP0000128263 MDP0000247204 MDP0000692555 MDP0000949917 MDP0000236720 MDP0000261821 MDP0000154708 MDP0000276257 MDP0000147294 MDP0000363200 MDP0000215191 MDP0000296346 MDP0000258088 MDP0000125731 MDP0000095013 MDP0000529688 MDP0000267115 MDP0000210400 MDP0000200219 MDP0000716521 MDP0000258566 MDP0000255751
MDP0000308750 MDP0000455826 MDP0000215770 MDP0000528775 MDP0000216602 MDP0000134259 MDP0000150823 MDP0000293408 MDP0000261159 MDP0000238262 MDP0000278182 MDP0000568928 MDP0000196573 MDP0000765524 MDP0000590045 MDP0000537451 MDP0000319661 MDP0000539565 MDP0000888429 MDP0000719386 MDP0000773097 MDP0000550906 MDP0000594960 MDP0000272940 MDP0000589518
MDP0000161758 MDP0000318431 MDP0000399190 MDP0000444838 MDP0000849174 MDP0000871273 MDP0000918514 MDP0000715138 MDP0000120828 MDP0000850193 MDP0000293711 MDP0000234031 MDP0000610843 MDP0000233490 MDP0000156993 MDP0000338338 MDP0000457070 MDP0000251606 MDP0000701734 MDP0000181206 MDP0000137972 MDP0000386726 MDP0000309723 MDP0000672088 MDP0000760071
MDP0000142574 MDP0000312366 MDP0000151862 MDP0000796252 MDP0000319154 MDP0000220038 MDP0000287109 MDP0000120797 MDP0000708634 MDP0000281114 MDP0000184234 MDP0000460020 MDP0000566450 MDP0000722863 MDP0000169113 MDP0000231722 MDP0000278748 MDP0000900422 MDP0000295964 MDP0000320584 MDP0000307013 MDP0000295921 MDP0000217310 MDP0000786039 MDP0000750374
MDP0000321641 MDP0000558221 MDP0000292682 MDP0000238122 MDP0000151582 MDP0000236656 MDP0000272045 MDP0000821608 MDP0000249107 MDP0000044099 MDP0000131039 MDP0000581014 MDP0000269869 MDP0000161563 MDP0000174639 MDP0000283032 MDP0000251846 MDP0000282827 MDP0000162587 MDP0000871011 MDP0000213984 MDP0000257309 MDP0000164958 MDP0000272253 MDP0000162529
MDP0000418277 MDP0000211730 MDP0000944398 MDP0000519234 MDP0000781200 MDP0000343606 MDP0000210431 MDP0000488182 MDP0000159747 MDP0000598523 MDP0000587310 MDP0000138035 MDP0000486589 MDP0000643739 MDP0000265214 MDP0000296383 MDP0000258862 MDP0000278119 MDP0000175648 MDP0000200682 MDP0000321341 MDP0000286382 MDP0000129361 MDP0000390328 MDP0000540157
MDP0000296399 MDP0000265669 MDP0000336843 MDP0000210251 MDP0000212924 MDP0000280865 MDP0000157401 MDP0000205157 MDP0000525928 MDP0000917158 MDP0000510248 MDP0000352750 MDP0000240390 MDP0000875522 MDP0000244238 MDP0000130802 MDP0000210295 MDP0000175875 MDP0000175071 MDP0000218545 MDP0000189425 MDP0000722589 MDP0000256805 MDP0000276085 MDP0000690979
MDP0000194908 MDP0000856032 MDP0000303750 MDP0000908448 MDP0000208042 MDP0000580653 MDP0000173477 MDP0000265371 MDP0000197348 MDP0000087056 MDP0000159365 MDP0000320615 MDP0000896725 MDP0000905763 MDP0000370184 MDP0000493881 MDP0000233559 MDP0000144618 MDP0000207761 MDP0000585340 MDP0000818374 MDP0000140907 MDP0000157771 MDP0000202870 MDP0000127117
MDP0000787433 MDP0000294740 MDP0000235438 MDP0000175177 MDP0000150739 MDP0000272818 MDP0000133538 MDP0000405181 MDP0000289061 MDP0000135105 MDP0000543169 MDP0000275961 MDP0000292611 MDP0000217973 MDP0000186381 MDP0000818940 MDP0000168857 MDP0000714571 MDP0000316345 MDP0000161194 MDP0000613143 MDP0000774395 MDP0000345019 MDP0000127758 MDP0000273845
MDP0000133347 MDP0000187637 MDP0000173566 MDP0000257091 MDP0000263703 MDP0000356702 MDP0000781028 MDP0000301908 MDP0000354758 MDP0000181324 MDP0000947744 MDP0000753833 MDP0000259112 MDP0000218595 MDP0000940061 MDP0000297007 MDP0000243685 MDP0000619261 MDP0000252634 MDP0000948924 MDP0000231147 MDP0000283400 MDP0000573665 MDP0000136624 MDP0000745322
MDP0000180730 MDP0000229755 MDP0000190316 MDP0000139228 MDP0000629440 MDP0000868562 MDP0000407301 MDP0000259253 MDP0000151227 MDP0000827637 MDP0000175555 MDP0000269058 MDP0000227626 MDP0000333744 MDP0000069231 MDP0000208204 MDP0000340616 MDP0000341930 MDP0000292369 MDP0000281173 MDP0000263576 MDP0000256593 MDP0000194146 MDP0000744832 MDP0000310682
MDP0000163088 MDP0000199343 MDP0000292543 MDP0000138034 MDP0000420150 MDP0000124406 MDP0000745534 MDP0000257271 MDP0000279905 MDP0000150749 MDP0000161139 MDP0000933329 MDP0000156350 MDP0000123061 MDP0000270046 MDP0000272823 MDP0000303431 MDP0000305249 MDP0000288897 MDP0000187287 MDP0000474626 MDP0000238976 MDP0000541905 MDP0000333423 MDP0000158194
MDP0000240686 MDP0000147492 MDP0000265899 MDP0000243502 MDP0000567960 MDP0000610242 MDP0000628105 MDP0000288212 MDP0000151289 MDP0000320946 MDP0000842264 MDP0000334586 MDP0000222043 MDP0000136104 MDP0000839889 MDP0000398365 MDP0000136090 MDP0000831505 MDP0000265760 MDP0000794193 MDP0000308704 MDP0000461119 MDP0000577455 MDP0000153101 MDP0000036086
MDP0000243164 MDP0000162900 MDP0000262923 MDP0000224339 MDP0000200319 MDP0000193696 MDP0000245994 MDP0000256492 MDP0000126287 MDP0000287183 MDP0000293317 MDP0000086480 MDP0000305352 MDP0000838206 MDP0000776959 MDP0000288210 MDP0000286271 MDP0000862430 MDP0000210492 MDP0000138835 MDP0000222401 MDP0000517760 MDP0000233502 MDP0000950691 MDP0000318603
MDP0000568623 MDP0000294789 MDP0000242314 MDP0000269865 MDP0000136248 MDP0000264424 MDP0000152232 MDP0000639570 MDP0000392540 MDP0000324910 MDP0000294700 MDP0000600192 MDP0000298748 MDP0000339332 MDP0000212312 MDP0000340193 MDP0000281079 MDP0000500215 MDP0000259697 MDP0000520421 MDP0000455726 MDP0000763092 MDP0000402656 MDP0000139052 MDP0000155154

Regulon: MDP0000243375 targets
